Clusters of the STRING functional association network
Organism: Populus trichocarpa

Mostly uncharacterized, incl. CLASP N terminal, and Myb/SANT-like DNA-binding domain 4: POPTR_T108700, A0A2K1WMN4, A0A2K1X800, A0A2K1X9I3, A0A2K1X9X0, A0A2K1XNM8, A0A2K1XNN0, A0A2K1XY72, A0A2K1Y2V5, A0A2K1YEU3, A0A2K1YM96, A0A2K1YSE7, A0A2K1Z734, A0A2K1ZB89, A0A2K1ZLF4, A0A2K1ZN83, A0A2K1ZX05, A0A2K1ZZW5, A0A2K2A161, A0A2K2A1E8, A0A2K2AC50, A0A2K2AKL3, A0A2K2AV61, A0A2K2B4V5, A0A2K2BT57, A0A3N7ED57, A0A3N7EEV9, A0A3N7G2A5, A0A3N7G4J1, A0A3N7G8N6, A0A3N7GQI1, A0A3N7GSB6, POPTR_T150800, A0A3N7H5L9, A0A3N7H772, A9PIG9_POPTR, B9GI72_POPTR, POPTR_T067400, B9GM36_POPTR, B9H8Y6_POPTR, B9H9U6_POPTR, B9HJA0_POPTR, B9HJV8_POPTR, B9HQ98_POPTR, B9IGA4_POPTR, POPTR_T044600, B9NDU6_POPTR, U5GMR3_POPTR, U7E2K1_POPTR
Mostly uncharacterized, incl. Myb/SANT-like DNA-binding domain 4, and Transcription factor RADIALIS-like: A0A2K1WMN4, A0A2K1X9I3, A0A2K1X9X0, A0A2K1XNM8, A0A2K1XNN0, A0A2K1XY72, A0A2K1YEU3, A0A2K1Z734, A0A2K1ZB89, A0A2K1ZLF4, A0A2K1ZN83, A0A2K1ZX05, A0A2K1ZZW5, A0A2K2A161, A0A2K2A1E8, A0A2K2AC50, A0A2K2AKL3, A0A2K2AV61, A0A2K2B4V5, A0A2K2BT57, A0A3N7ED57, A0A3N7EEV9, A0A3N7G2A5, A0A3N7G4J1, A0A3N7G8N6, A0A3N7GQI1, POPTR_T150800, A0A3N7H5L9, A0A3N7H772, A9PIG9_POPTR, POPTR_T067400, B9GM36_POPTR, B9HJV8_POPTR, B9HQ98_POPTR, B9IGA4_POPTR, POPTR_T044600, U5GMR3_POPTR
Mostly uncharacterized, incl. Myb/SANT-like DNA-binding domain 4, and Transcription factor RADIALIS-like: A0A2K1WMN4, A0A2K1X9I3, A0A2K1X9X0, A0A2K1XNN0, A0A2K1XY72, A0A2K1YEU3, A0A2K1Z734, A0A2K1ZB89, A0A2K1ZLF4, A0A2K1ZN83, A0A2K1ZX05, A0A2K1ZZW5, A0A2K2A161, A0A2K2A1E8, A0A2K2AC50, A0A2K2AKL3, A0A2K2AV61, A0A2K2B4V5, A0A3N7ED57, A0A3N7EEV9, A0A3N7G4J1, A0A3N7G8N6, A0A3N7GQI1, POPTR_T150800, A0A3N7H5L9, A0A3N7H772, A9PIG9_POPTR, POPTR_T067400, B9HJV8_POPTR, B9HQ98_POPTR, B9IGA4_POPTR, U5GMR3_POPTR
Mostly uncharacterized, incl. Transcription factor RADIALIS-like, and Ring finger domain: A0A2K1WMN4, A0A2K1X9X0, A0A2K1XY72, A0A2K1YEU3, A0A2K1Z734, A0A2K1ZB89, A0A2K1ZLF4, A0A2K1ZN83, A0A2K1ZX05, A0A2K1ZZW5, A0A2K2A161, A0A2K2A1E8, A0A2K2AC50, A0A2K2AKL3, A0A2K2AV61, A0A2K2B4V5, A0A3N7ED57, A0A3N7EEV9, A0A3N7G4J1, A0A3N7GQI1, A0A3N7H5L9, A9PIG9_POPTR, POPTR_T067400, B9HJV8_POPTR, B9HQ98_POPTR, B9IGA4_POPTR
Mostly uncharacterized, incl. Ring finger domain, and Matrixin: A0A2K1WMN4, A0A2K1XY72, A0A2K1YEU3, A0A2K1ZB89, A0A2K1ZN83, A0A2K2A161, A0A2K2A1E8, A0A2K2B4V5, A0A3N7EEV9, A0A3N7G4J1, A0A3N7H5L9, A9PIG9_POPTR, POPTR_T067400, B9HJV8_POPTR, B9HQ98_POPTR, B9IGA4_POPTR
Mixed, incl. Matrixin, and Bap31/Bap29 transmembrane region: A0A2K1WMN4, A0A2K1XY72, A0A2K1ZN83, A0A2K2A161, A0A2K2B4V5, A0A3N7G4J1, POPTR_T067400, B9HJV8_POPTR
Mixed, incl. Cell division cycle protein 123, and CLASP N terminal: A0A2K1X9X0, A0A2K1ZLF4, A0A2K1ZX05, A0A2K2AC50, A0A2K2AV61, A0A3N7ED57, A0A3N7GQI1
Mixed, incl. CLASP N terminal, and STELLO-like: POPTR_T108700, A0A2K1X800, A0A2K1Y2V5, A0A2K1YM96, A0A2K1YSE7, A0A3N7GSB6, B9GI72_POPTR, B9H9U6_POPTR, B9HJA0_POPTR, B9NDU6_POPTR, U7E2K1_POPTR
CLASP N terminal, and Cilium: A0A2K1X800, A0A2K1Y2V5, B9GI72_POPTR, B9NDU6_POPTR, U7E2K1_POPTR
Protein of unknown function (DUF502), and Reticulon: A0A2K1YSG8, B9IG40_POPTR, B9ILN4_POPTR, U5GDL6_POPTR, U7DZK9_POPTR
Mixed, incl. C-terminal to LisH motif., and Yippee domain: POPTR_T180700, A0A2K1WRD9, A0A2K1X012, A0A2K1XG52, A0A2K1XHY0, A0A2K1Y415, A0A2K1YIU3, A0A2K1Z366, A0A2K1ZG36, A0A2K1ZV70, A0A2K2AE14, A0A2K2AGE5, A0A2K2BCK6, A0A2K2C3T0, A0A2K2C581, A0A3N7FD13, A0A3N7FNM0, A0A3N7FWV2, A0A3N7FX56, A0A3N7HKS4, A9P7T7_POPTR, A9P903_POPTR, A9PF38_POPTR, B9GK91_POPTR, B9GNP8_POPTR, B9GS61_POPTR, B9GS63_POPTR, B9GSR3_POPTR, B9H250_POPTR, B9H4H1_POPTR, B9H856_POPTR, B9H8H9_POPTR, B9HBT1_POPTR, B9HC48_POPTR, B9HD72_POPTR, B9HK11_POPTR, B9HM18_POPTR, B9HMM4_POPTR, B9HT56_POPTR, B9HV05_POPTR, B9HYM5_POPTR, B9HZS0_POPTR, B9I1Z5_POPTR, B9I1Z6_POPTR, B9I3C5_POPTR, B9I4M0_POPTR, B9I909_POPTR, B9ICU0_POPTR, B9IDM3_POPTR, B9IFW2_POPTR, B9IG85_POPTR, B9MZC5_POPTR, B9N1E1_POPTR, U5G3E2_POPTR
C-terminal to LisH motif., and Yippee domain: A0A2K1WRD9, A0A2K1X012, A0A2K1XG52, A0A2K1Y415, A0A2K1YIU3, A0A2K1Z366, A0A2K1ZV70, A0A2K2AGE5, A0A2K2BCK6, A0A2K2C3T0, A0A2K2C581, A0A3N7FD13, A0A3N7FNM0, A0A3N7FX56, A0A3N7HKS4, A9P7T7_POPTR, A9P903_POPTR, A9PF38_POPTR, B9GK91_POPTR, B9GNP8_POPTR, B9GSR3_POPTR, B9H250_POPTR, B9H4H1_POPTR, B9H856_POPTR, B9HBT1_POPTR, B9HD72_POPTR, B9HK11_POPTR, B9HM18_POPTR, B9HV05_POPTR, B9HYM5_POPTR, B9I1Z5_POPTR, B9I1Z6_POPTR, B9I4M0_POPTR, B9ICU0_POPTR, B9IDM3_POPTR, B9IFW2_POPTR, B9IG85_POPTR
CTLH/CRA C-terminal to LisH motif domain, and Yippee domain: A0A2K1WRD9, A0A2K1Y415, A0A2K1Z366, A0A2K2AGE5, A0A2K2BCK6, A0A2K2C3T0, A0A2K2C581, A0A3N7FD13, A0A3N7FNM0, A0A3N7HKS4, A9P7T7_POPTR, A9P903_POPTR, B9GK91_POPTR, B9GSR3_POPTR, B9H250_POPTR, B9H4H1_POPTR, B9H856_POPTR, B9HBT1_POPTR, B9HK11_POPTR, B9HM18_POPTR, B9HV05_POPTR, B9HYM5_POPTR, B9I1Z5_POPTR, B9I4M0_POPTR, B9ICU0_POPTR, B9IDM3_POPTR, B9IFW2_POPTR, B9IG85_POPTR
CTLH/CRA C-terminal to LisH motif domain, and HDACs deacetylate histones: A0A2K1WRD9, A0A2K1Y415, A0A2K1Z366, A0A2K2AGE5, A0A2K2BCK6, A0A2K2C3T0, A0A2K2C581, A0A3N7FD13, A0A3N7HKS4, A9P7T7_POPTR, B9GSR3_POPTR, B9H250_POPTR, B9H4H1_POPTR, B9H856_POPTR, B9HBT1_POPTR, B9HK11_POPTR, B9HM18_POPTR, B9HV05_POPTR, B9HYM5_POPTR, B9I4M0_POPTR, B9ICU0_POPTR, B9IFW2_POPTR, B9IG85_POPTR
CRA domain, and Protein FAR-RED ELONGATED HYPOCOTYL 1: A0A2K1WRD9, A0A2K1Y415, A0A2K1Z366, A0A2K2BCK6, A0A2K2C3T0, A0A2K2C581, A9P7T7_POPTR, B9GSR3_POPTR, B9H250_POPTR, B9H4H1_POPTR, B9H856_POPTR, B9HBT1_POPTR, B9HK11_POPTR, B9HM18_POPTR, B9HYM5_POPTR, B9I4M0_POPTR, B9ICU0_POPTR, B9IFW2_POPTR
CRA domain, and Protein FAR-RED ELONGATED HYPOCOTYL 1: A0A2K1WRD9, A0A2K1Y415, A0A2K1Z366, A0A2K2BCK6, A0A2K2C3T0, A0A2K2C581, A9P7T7_POPTR, B9HBT1_POPTR, B9HM18_POPTR, B9HYM5_POPTR, B9I4M0_POPTR, B9IFW2_POPTR
CRA domain, and Protein FAR-RED ELONGATED HYPOCOTYL 1: A0A2K1WRD9, A0A2K1Z366, B9HBT1_POPTR, B9HM18_POPTR, B9HYM5_POPTR
CRA domain, and Protein FAR-RED ELONGATED HYPOCOTYL 1: A0A2K1Y415, A0A2K2BCK6, A0A2K2C3T0, B9I4M0_POPTR, B9IFW2_POPTR
Mixed, incl. Small G protein signalling modulator 1/2, Rab-binding domain, and Yippee domain: A0A2K1X012, A0A2K1YIU3, A0A3N7FX56, A9PF38_POPTR, B9GNP8_POPTR, B9HD72_POPTR
Prenylated rab acceptor PRA1, and Reticulon: POPTR_T180700, A0A2K1XHY0, A0A2K1ZG36, A0A2K2AE14, A0A3N7FWV2, B9GS61_POPTR, B9GS63_POPTR, B9H8H9_POPTR, B9HC48_POPTR, B9HMM4_POPTR, B9HT56_POPTR, B9HZS0_POPTR, B9I3C5_POPTR, B9MZC5_POPTR, B9N1E1_POPTR
PRA1 family protein: B9GS63_POPTR, B9H8H9_POPTR, B9HT56_POPTR, B9HZS0_POPTR, B9N1E1_POPTR
UBA-like domain DUF1421, and Prenylated rab acceptor PRA1: A0A2K1XHY0, A0A2K1ZG36, B9HC48_POPTR, B9HMM4_POPTR, B9I3C5_POPTR
Yip1 domain, and Integral component of Golgi membrane: A0A2K1XEV6, A0A2K1XZU1, A0A2K1ZCL8, A0A2K1ZJ19, A0A2K1ZTM4, A0A2K2AWY2, A0A2K2BEQ0, A0A3N7F618, A0A3N7FJ04, A0A3N7FLG8, A0A3N7FW84, A0A3N7FYK9, A0A3N7G3V5, A0A3N7GEI2, A9P9V2_POPTR, A9PBB0_POPTR, A9PCF1_POPTR, A9PCQ1_POPTR, A9PDI5_POPTR, B9HB32_POPTR, B9HHW1_POPTR, B9HKZ8_POPTR, B9IB12_POPTR, B9IG31_POPTR, XOAT11, B9IMC9_POPTR, B9MZU7_POPTR, B9N2Z2_POPTR, B9N466_POPTR, U5FHM4_POPTR, U5GVS3_POPTR
Mixed, incl. Yip1 domain, and Golgi apparatus membrane protein TVP23-like: A0A2K1XZU1, A0A2K1ZCL8, A0A2K1ZTM4, A0A2K2AWY2, A0A2K2BEQ0, A0A3N7F618, A0A3N7FJ04, A0A3N7FLG8, A0A3N7FW84, A0A3N7FYK9, A0A3N7G3V5, A0A3N7GEI2, A9P9V2_POPTR, A9PBB0_POPTR, A9PCF1_POPTR, A9PCQ1_POPTR, A9PDI5_POPTR, B9HB32_POPTR, B9HHW1_POPTR, B9IB12_POPTR, B9IMC9_POPTR, B9MZU7_POPTR, B9N2Z2_POPTR, B9N466_POPTR, U5FHM4_POPTR, U5GVS3_POPTR
Mixed, incl. Yip1 domain, and Golgi apparatus membrane protein TVP23-like: A0A2K1XZU1, A0A2K1ZCL8, A0A2K1ZTM4, A0A2K2AWY2, A0A2K2BEQ0, A0A3N7F618, A0A3N7FJ04, A0A3N7FW84, A0A3N7FYK9, A0A3N7G3V5, A9P9V2_POPTR, A9PBB0_POPTR, A9PCF1_POPTR, A9PDI5_POPTR, B9HB32_POPTR, B9IB12_POPTR, B9IMC9_POPTR, B9MZU7_POPTR, B9N2Z2_POPTR, B9N466_POPTR, U5GVS3_POPTR
Yip1 domain, and Golgi apparatus membrane protein TVP23-like: A0A2K1XZU1, A0A2K1ZCL8, A0A2K2BEQ0, A0A3N7F618, A0A3N7FW84, A0A3N7FYK9, A0A3N7G3V5, A9PCF1_POPTR, A9PDI5_POPTR, B9MZU7_POPTR, B9N2Z2_POPTR, B9N466_POPTR
Yip1 domain, and Golgi apparatus membrane protein TVP23-like: A0A2K1ZCL8, A0A3N7FW84, A9PCF1_POPTR, A9PDI5_POPTR, B9N2Z2_POPTR, B9N466_POPTR
Yos1-like, and Protein Yip1/4-like: A0A2K2AWY2, A0A3N7FJ04, A9P9V2_POPTR, A9PBB0_POPTR, B9IB12_POPTR, B9IMC9_POPTR
Mixed, incl. Nonaspanin (TM9SF), and Lung seven transmembrane receptor: POPTR_T120300, A0A2K1WZI0, A0A2K1XXB5, A0A2K1Y4T6, A0A2K1Y7L3, A0A2K1Y8N5, A0A2K1Y8W0, A0A2K1YRR9, A0A2K1Z7N9, A0A2K1ZH00, A0A2K1ZJ49, A0A2K2A081, A0A2K2A084, A0A2K2AHB2, A0A2K2ARB1, A0A2K2B2J8, A0A2K2BYV7, A0A2K2BZZ1, A0A2K2C137, A0A3N7EMQ1, A0A3N7ESN2, A0A3N7FLG2, A0A3N7G041, A0A3N7H539, A9P8V3_POPTR, A9P9Z4_POPTR, A9PA62_POPTR, B9GI93_POPTR, B9GP67_POPTR, B9GT79_POPTR, B9GTF3_POPTR, B9GV26_POPTR, B9H3G4_POPTR, POPTR_T120400, B9H8K2_POPTR, B9H9X7_POPTR, B9HAP4_POPTR, B9HJI7_POPTR, B9HMY9_POPTR, B9HUA7_POPTR, B9I4C2_POPTR, B9I4W1_POPTR, B9I976_POPTR, B9IGU3_POPTR, B9IQS9_POPTR, B9MWX0_POPTR, POPTR_T059700, POPTR_T059600, U5GN25_POPTR
Mixed, incl. Lung seven transmembrane receptor, and HR-like lesion-inducer: A0A2K1XXB5, A0A2K1Y7L3, A0A2K1Y8W0, A0A2K1YRR9, A0A2K1ZJ49, A0A2K2A081, A0A2K2A084, A0A2K2B2J8, A0A2K2BYV7, A0A2K2BZZ1, A0A2K2C137, A0A3N7EMQ1, A0A3N7ESN2, A0A3N7G041, A9P8V3_POPTR, A9PA62_POPTR, B9GT79_POPTR, B9GV26_POPTR, B9H3G4_POPTR, B9H8K2_POPTR, B9H9X7_POPTR, B9HJI7_POPTR, B9HUA7_POPTR, B9I976_POPTR, B9IGU3_POPTR, B9MWX0_POPTR, U5GN25_POPTR
Mixed, incl. Lung seven transmembrane receptor, and Probable O-methyltransferase UstE-like: A0A2K1XXB5, A0A2K1Y7L3, A0A2K1Y8W0, A0A2K2A081, A0A2K2A084, A0A2K2BYV7, A0A2K2BZZ1, A0A2K2C137, A0A3N7EMQ1, A0A3N7ESN2, A0A3N7G041, B9GV26_POPTR, B9H3G4_POPTR, B9H9X7_POPTR, B9I976_POPTR, B9IGU3_POPTR, B9MWX0_POPTR
Mixed, incl. Lung seven transmembrane receptor, and Probable O-methyltransferase UstE-like: A0A2K1XXB5, A0A2K2A084, B9H3G4_POPTR, B9H9X7_POPTR, B9I976_POPTR, B9IGU3_POPTR
Mixed, incl. Lung seven transmembrane receptor, and ENTH domain: A0A2K1Y7L3, A0A2K1Y8W0, A0A2K2BYV7, A0A2K2BZZ1, A0A3N7EMQ1, A0A3N7ESN2, B9GV26_POPTR
HR-like lesion-inducer, and SAP30, C-terminal domain superfamily: A0A2K1YRR9, A9P8V3_POPTR, A9PA62_POPTR, B9H8K2_POPTR, B9HUA7_POPTR, U5GN25_POPTR
Nonaspanin (TM9SF), and Zinc finger protein-like 1: POPTR_T120300, A0A2K1WZI0, A0A2K1Y4T6, A0A2K1Y8N5, A0A2K1Z7N9, A0A2K2AHB2, A0A2K2ARB1, A0A3N7FLG2, A9P9Z4_POPTR, B9GI93_POPTR, B9GP67_POPTR, B9GTF3_POPTR, POPTR_T120400, B9HAP4_POPTR, B9HMY9_POPTR, B9I4C2_POPTR, B9IQS9_POPTR, POPTR_T059700, POPTR_T059600
Nonaspanin (TM9SF), and Chitin-binding, type 1, conserved site: A0A2K1WZI0, A0A2K1Y4T6, A0A2K1Y8N5, A0A2K1Z7N9, A0A2K2AHB2, A9P9Z4_POPTR, B9GTF3_POPTR, POPTR_T120400, B9HAP4_POPTR, B9I4C2_POPTR, B9IQS9_POPTR
Chitin-binding, type 1, conserved site, and Negative regulation of cell growth: A0A2K1WZI0, A0A2K1Y4T6, A9P9Z4_POPTR, B9HAP4_POPTR, B9I4C2_POPTR, B9IQS9_POPTR
Zinc finger protein-like 1, and E3 ubiquitin-protein ligase RNF25: A0A2K2ARB1, A0A3N7FLG2, B9GI93_POPTR, B9GP67_POPTR, B9HMY9_POPTR
Mixed, incl. Transmembrane protein 41A/B, and Uncharacterized protein family UPF0016: A0A2K1WST0, A0A2K1WT33, A0A2K1WZ33, A0A2K1XVE0, A0A2K2B187, A0A3N7FRR2, A0A3N7G0H2, A0A3N7H3C1, A9PEF1_POPTR, A9PHT4_POPTR, B9GHS9_POPTR, B9HB25_POPTR, B9HCB4_POPTR, B9HJ03_POPTR, B9HWL1_POPTR, B9I5R4_POPTR, B9IIW7_POPTR, B9IL64_POPTR, B9IQJ1_POPTR, B9MU43_POPTR, U5FHP7_POPTR, U5FSV4_POPTR, U5G0I6_POPTR
Mixed, incl. Transmembrane protein 41A/B, and Nonaspanin (TM9SF): A0A2K1WT33, A0A2K1WZ33, A0A2K2B187, A0A3N7G0H2, A9PEF1_POPTR, A9PHT4_POPTR, B9GHS9_POPTR, B9HB25_POPTR, B9HCB4_POPTR, B9I5R4_POPTR, B9IIW7_POPTR, B9IL64_POPTR, B9IQJ1_POPTR, B9MU43_POPTR, U5FSV4_POPTR, U5G0I6_POPTR
